Carnobacterium viridans AB01
============================

Carbohydrate-active enzymes of this genome, by CAZy family (locus or protein name [GenBank protein]).
Taxonomy ID: 174587
Lineage: cellular organisms; Bacteria; Bacillati; Bacillota; Bacilli; Lactobacillales; Carnobacteriaceae; Carnobacterium
Glycoside Hydrolases (GH) in 32 proteins; GlycosylTransferases (GT) in 37 proteins; Carbohydrate Esterases (CE) in 3 proteins; Carbohydrate-Binding Modules (CBM) in 8 proteins

GH1 (7): LHA31_02190 [UDE95613.1]; LHA31_06020 [UDE96232.1]; LHA31_06375 [UDE94252.1]; LHA31_06025 (AscB) [UDE96233.1]; LHA31_09410 [UDE94781.1]; LHA31_12605 (LacG) [UDE96388.1]; LHA31_09440 [UDE94785.1]
GH3 (1): LHA31_10665 [UDE95003.1]
GH4 (2): LHA31_04875 [UDE96060.1]; LHA31_09015 [UDE94713.1]
GH13 (6): LHA31_10615 [UDE94993.1]; LHA31_12070 [UDE95251.1]; LHA31_06820 (TreC) [UDE94332.1]; LHA31_12025 [UDE95242.1]; LHA31_12020 [UDE95241.1]; LHA31_06690 [UDE94310.1]
GH23 (2): LHA31_12215 [UDE96414.1]; LHA31_07390 [UDE94439.1]
GH32 (2): LHA31_09395 [UDE94778.1]; LHA31_12530 [UDE96374.1]
GH35 (1): LHA31_08595 [UDE94640.1]
GH36 (3): LHA31_12545 [UDE96377.1]; LHA31_06480 [UDE94272.1]; LHA31_04565 [UDE96274.1]
GH42 (1): LHA31_09385 [UDE94776.1]
GH65 (2): LHA31_12060 [UDE95249.1]; LHA31_00875 [UDE95390.1]
GH73 (1): LHA31_11035 [UDE95068.1]
GH166 (1): LHA31_08105 [UDE94552.1]
GT2 (15): LHA31_11410 [UDE96342.1]; LHA31_11540 (fragment) [UDE95155.1]; LHA31_11380 [UDE95130.1]; LHA31_11535 [UDE95154.1]; LHA31_11435 [UDE95138.1]; LHA31_09545 [UDE94800.1]; LHA31_11545 (fragment) [UDE95156.1]; LHA31_11875 [UDE95215.1]; LHA31_04170 [UDE95965.1]; LHA31_11880 [UDE95216.1]; LHA31_11910 [UDE95222.1]; LHA31_10005 [UDE94880.1]; LHA31_11445 [UDE95140.1]; LHA31_08940 [UDE94701.1]; LHA31_11390 [UDE96341.1]
GT4 (7): LHA31_11865 [UDE95213.1]; LHA31_11415 (fragment) [UDE96343.1]; LHA31_11520 [UDE95151.1]; LHA31_11440 [UDE95139.1]; LHA31_11420 (fragment) [UDE95135.1]; LHA31_11340 [UDE95124.1]; LHA31_11525 [UDE95152.1]
GT8 (4): LHA31_10035 [UDE94885.1]; LHA31_11180 (fragment) [UDE95093.1]; LHA31_09640 (fragment) [UDE94816.1]; LHA31_09645 [UDE94817.1]
GT14 (1): LHA31_11565 [UDE95159.1]
GT26 (1): LHA31_11345 [UDE95125.1]
GT28 (2): LHA31_03840 [UDE95906.1]; LHA31_02960 (MurG) [UDE95752.1]
GT51 (3): LHA31_03810 [UDE95901.1]; LHA31_03435 [UDE95836.1]; LHA31_01535 [UDE95496.1]
GT119 (2): LHA31_02130 [UDE95604.1]; LHA31_04915 [UDE96067.1]
GT122 (2): LHA31_11430 [UDE95137.1]; LHA31_11530 [UDE95153.1]
CE4+CE4+CE4 (1): LHA31_11550 [UDE95157.1]
CE9 (2): LHA31_05385 (NagA) [UDE96144.1]; LHA31_08625 (NagA) [UDE94646.1]
CBM34+GH13 (1): LHA31_12030 [UDE95243.1]
CBM48+GH13 (1): LHA31_10590 (GlgB) [UDE94990.1]
CBM50 (3): LHA31_02485 [UDE95664.1]; LHA31_01630 [UDE95512.1]; LHA31_06835 [UDE94335.1]
CBM50+CBM50 (1): LHA31_01305 [UDE96248.1]
CBM50+CBM50+CBM50+CBM50+CBM50+CBM50+CBM50+CBM50+CBM50+CBM50 (1): LHA31_04225 (fragment) [UDE96271.1]
CBM50+GH73 (1): LHA31_11465 [UDE95144.1]